Steroid degradation - Croceibacter atlanticus
KEGG pathway cat00984
Organism: Croceibacter atlanticus (Prokaryotes > Bacteria > Bacteroidota > Croceibacter)
Derived from the reference map by orthology, which does not show that the pathway is active here.
Class: Metabolism > Xenobiotics biodegradation and metabolism

[Reactions]
  3-[(3aS,4S,5R,7aS)-5-Hydroxy-7a-methyl-1-oxooctahydro-1H-inden-4-yl]-3-oxopropanoyl-CoA => Acetyl-CoA + (3aS,4S,5R,7aS)-5-Hydroxy-7a-methyl-1-oxooctahydro-1H-indene-4-carboxyl-CoA. 3-[(3aS,4S,5R,7aS)-5-Hydroxy-7a-methyl-1-oxooctahydro-1H-inden-4-yl]-3-oxopropanoyl-CoA + CoA <=> (3aS,4S,5R,7aS)-5-Hydroxy-7a-methyl-1-oxooctahydro-1H-indene-4-carboxyl-CoA + Acetyl-CoA (R13479, EC 2.3.1.16). Catalysed by acetyl-CoA acyltransferase: CA2559_06175.
  9-Carboxy-6-methyl-3,7-dioxononanoyl-CoA => Acetyl-CoA + 7-Carboxy-4-methyl-5-oxoheptanoyl-CoA. 9-Carboxy-6-methyl-3,7-dioxononanoyl-CoA + CoA <=> 7-Carboxy-4-methyl-5-oxoheptanoyl-CoA + Acetyl-CoA (R13483, EC 2.3.1.16). Catalysed by acetyl-CoA acyltransferase: CA2559_06175.
  3,24-Dioxocholest-4-en-26-oyl-CoA => Propanoyl-CoA + 3-Oxochol-4-en-24-oyl-CoA. 3,24-Dioxocholest-4-en-26-oyl-CoA + CoA <=> 3-Oxochol-4-en-24-oyl-CoA + Propanoyl-CoA (R13467, EC 2.3.1.16). Catalysed by acetyl-CoA acyltransferase: CA2559_06175.
  3,22-Dioxochol-4-en-24-oyl-CoA => Acetyl-CoA + 3-Oxopregnene-20-carboxyl-CoA. 3,22-Dioxochol-4-en-24-oyl-CoA + CoA <=> 3-Oxopregnene-20-carboxyl-CoA + Acetyl-CoA (R13471, EC 2.3.1.16). Catalysed by acetyl-CoA acyltransferase: CA2559_06175.
